Thiamine diphosphate biosynthesis in Paraburkholderia sprentiae WSM5005

Class: Cofactor biosynthesis. Proteins placed by automatic annotation (unreviewed entries).

Sub-pathway: thiamine phosphate from 4-amino-2-methyl-5-diphosphomethylpyrimidine and 4-methyl-5-(2-phosphoethyl)-thiazole
Step 1 of 1: thiamine phosphate synthase (EC 2.5.1.3). Genes: thiE (BJG93_35470, A0A8F4KJJ4)
  2-[(2R,5Z)-2-carboxy-4-methylthiazol-5(2H)-ylidene]ethyl phosphate + 4-amino-2-methyl-5-(diphosphooxymethyl)pyrimidine + 2 H(+) = thiamine phosphate + CO2 + diphosphate [RHEA:47844]
  4-methyl-5-(2-phosphooxyethyl)-thiazole + 4-amino-2-methyl-5-(diphosphooxymethyl)pyrimidine + H(+) = thiamine phosphate + diphosphate [RHEA:22328]
  2-(2-carboxy-4-methylthiazol-5-yl)ethyl phosphate + 4-amino-2-methyl-5-(diphosphooxymethyl)pyrimidine + 2 H(+) = thiamine phosphate + CO2 + diphosphate [RHEA:47848]

Sub-pathway: thiamine diphosphate from thiamine phosphate
Step 1 of 1: thiamine-phosphate kinase (EC 2.7.4.16). Genes: thiL (BJG93_15340, A0A1I9YJY3)
  thiamine phosphate + ATP = thiamine diphosphate + ADP [RHEA:15913]

Not placed at a step:
Member: phosphomethylpyrimidine synthase (EC 4.1.99.17). Genes: thiC (BJG93_02555, A0A1I9YDL3)
  5-amino-1-(5-phospho-beta-D-ribosyl)imidazole + S-adenosyl-L-methionine = 4-amino-2-methyl-5-(phosphooxymethyl)pyrimidine + CO + 5'-deoxyadenosine + formate + L-methionine + 3 H(+) [RHEA:24840]
Member: thiazole synthase (EC 2.8.1.10). Genes: thiG (BJG93_14345, A0A1I9YLB7)
  [ThiS sulfur-carrier protein]-C-terminal-Gly-aminoethanethioate + 2-iminoacetate + 1-deoxy-D-xylulose 5-phosphate = [ThiS sulfur-carrier protein]-C-terminal Gly-Gly + 2-[(2R,5Z)-2-carboxy-4-methylthiazol-5(2H)-ylidene]ethyl phosphate + 2 H2O + H(+) [RHEA:26297]
Other members. Genes: thiD (BJG93_03470, A0A1I9YE22), BJG93_09875 (A0A1I9YH80)
